A KEGG organism pathway
Organism: Lactobacillus crispatus (Prokaryotes > Bacteria > Bacilli > Lactobacillus)
Derived from the reference map by orthology, which does not show that the pathway is active here.

Reactions
  D-Alanine + (DAG)1 (Glc)2 (GlcNAc)1 (Gro)2 (*)1 (P)2 => (Ala)1 (DAG)1 (Glc)2 (GlcNAc)1 (Gro)2 (*)1 (P)2. ATP + D-Alanine + G13185 <=> AMP + Diphosphate + G13186 (R12812, EC 6.1.1.13). Catalysed by D-alanine--poly(phosphoribitol) ligase subunit 1: dltA (LCRIS_01967); membrane protein involved in D-alanine export: dltB (LCRIS_01966); D-alanine transfer protein: dltD (LCRIS_01964); D-alanine--poly(phosphoribitol) ligase subunit 2: dltC (LCRIS_01965).
  D-Alanine + (DAG)1 (Gal)2 (Glc)1 (Gro)2 (*)1 (P)2 => (Ala)1 (DAG)1 (Gal)2 (Glc)1 (Gro)2 (*)1 (P)2. ATP + D-Alanine + G13192 <=> AMP + Diphosphate + G13193 (R12904, EC 6.1.1.13). Catalysed by D-alanine--poly(phosphoribitol) ligase subunit 1: dltA; membrane protein involved in D-alanine export: dltB; D-alanine transfer protein: dltD; D-alanine--poly(phosphoribitol) ligase subunit 2: dltC.
  UDP-N-acetyl-D-glucosamine + di-trans,poly-cis-Undecaprenyl phosphate => N-Acetyl-alpha-D-glucosaminyl-diphospho-ditrans,octacis-undecaprenol. UDP-N-acetyl-D-glucosamine + di-trans,poly-cis-Undecaprenyl phosphate <=> N-Acetyl-alpha-D-glucosaminyl-diphospho-ditrans,octacis-undecaprenol + UMP (R12859, EC 2.7.8.33). Catalysed by UDP-GlcNAc:undecaprenyl-phosphate/decaprenyl-phosphate GlcNAc-1-phosphate transferase: rfe (LCRIS_00677).
  N-Acetyl-alpha-D-glucosaminyl-diphospho-ditrans,octacis-undecaprenol + UDP-N-acetyl-D-mannosamine => N-Acetyl-beta-D-mannosaminyl-(1->4)-N-acetyl-alpha-D-glucosaminyl-diphospho-ditrans,octacis-undecaprenol. UDP-N-acetyl-D-mannosamine + N-Acetyl-alpha-D-glucosaminyl-diphospho-ditrans,octacis-undecaprenol <=> N-Acetyl-beta-D-mannosaminyl-(1->4)-N-acetyl-alpha-D-glucosaminyl-diphospho-ditrans,octacis-undecaprenol + UDP (R06129, EC 2.4.1.187). Catalysed by N-acetylglucosaminyldiphosphoundecaprenol N-acetyl-beta-D-mannosaminyltransferase: tagA (LCRIS_00517).
  CDP-glycerol + 4-O-[(2R)-1-Glycerophospho]-N-acetyl-beta-D-mannosaminyl-(1->4)-N-acetyl-alpha-D-glucosaminyl-diphospho-ditrans,octacis-undecaprenol => PolyGroP-WTA. n CDP-glycerol + 4-O-[(2R)-1-Glycerophospho]-N-acetyl-beta-D-mannosaminyl-(1->4)-N-acetyl-alpha-D-glucosaminyl-diphospho-ditrans,octacis-undecaprenol <=> n CMP + PolyGroP-WTA (R12861, EC 2.7.8.12). Catalysed by CDP-glycerol glycerophosphotransferase: LCRIS_00522.
  D-Alanine + alpha-Glycosylated WTA => (Ala)1 (Glc)1 (GlcNAc)1 (Gro)2 (ManNAc)1 (*)1 (P)2 (PP-Und)1. ATP + D-Alanine + alpha-Glycosylated WTA <=> AMP + Diphosphate + G13180 (R12863, EC 6.1.1.13). Catalysed by D-alanine--poly(phosphoribitol) ligase subunit 1: dltA; membrane protein involved in D-alanine export: dltB; D-alanine transfer protein: dltD; D-alanine--poly(phosphoribitol) ligase subunit 2: dltC.
  D-Alanine + beta-Glycosylated WTA => (Ala)1 (Glc)1 (GlcNAc)1 (Gro)1 (ManNAc)1 (Rib-ol)2 (*)1 (P)3 (PP-Und)1. ATP + D-Alanine + beta-Glycosylated WTA <=> AMP + Diphosphate + G13171 (R12867, EC 6.1.1.13). Catalysed by D-alanine--poly(phosphoribitol) ligase subunit 1: dltA; membrane protein involved in D-alanine export: dltB; D-alanine transfer protein: dltD; D-alanine--poly(phosphoribitol) ligase subunit 2: dltC.
  D-Alanine + alpha-O-GlcNAcylated WTA => (Ala)1 (GlcNAc)2 (Gro)2 (ManNAc)1 (Rib-ol)1 (*)1 (P)3 (PP-Und)1. ATP + D-Alanine + alpha-O-GlcNAcylated WTA <=> AMP + Diphosphate + G13175 (R12871, EC 6.1.1.13). Catalysed by D-alanine--poly(phosphoribitol) ligase subunit 1: dltA; membrane protein involved in D-alanine export: dltB; D-alanine transfer protein: dltD; D-alanine--poly(phosphoribitol) ligase subunit 2: dltC.
  D-Alanine + beta-O-GlcNAcylated WTA => (Ala)1 (GlcNAc)2 (Gro)2 (ManNAc)1 (Rib-ol)1 (*)1 (P)3 (PP-Und)1. ATP + D-Alanine + beta-O-GlcNAcylated WTA <=> AMP + Diphosphate + G13177 (R12873, EC 6.1.1.13). Catalysed by D-alanine--poly(phosphoribitol) ligase subunit 1: dltA; membrane protein involved in D-alanine export: dltB; D-alanine transfer protein: dltD; D-alanine--poly(phosphoribitol) ligase subunit 2: dltC.
  D-Alanine + (GlcNAc)2 (Gro)2 (ManNAc)1 (Rib-ol)1 (*)1 (P)3 (PP-Und)1 => (Ala)1 (GlcNAc)2 (Gro)2 (ManNAc)1 (Rib-ol)1 (*)1 (P)3 (PP-Und)1. ATP + D-Alanine + G13178 <=> AMP + Diphosphate + G13179 (R12875, EC 6.1.1.13). Catalysed by D-alanine--poly(phosphoribitol) ligase subunit 1: dltA; membrane protein involved in D-alanine export: dltB; D-alanine transfer protein: dltD; D-alanine--poly(phosphoribitol) ligase subunit 2: dltC.
  Phosphatidylglycerol + Glc2-DAG => GroP-Glc2DAG. Phosphatidylglycerol + Glc2-DAG <=> 1,2-Diacyl-sn-glycerol + GroP-Glc2DAG (R12900, EC 2.7.8.20). Catalysed by lipoteichoic acid synthase: LCRIS_00447, LCRIS_00753.
  Phosphatidylglycerol + GroP-Glc2DAG => Polyglycerolphosphate lipoteichoic acid. n Phosphatidylglycerol + GroP-Glc2DAG <=> n 1,2-Diacyl-sn-glycerol + Polyglycerolphosphate lipoteichoic acid (R12901). Catalysed by lipoteichoic acid synthase: LCRIS_00447, LCRIS_00753.
  UDP-D-glucose + 1,2-Diacyl-sn-glycerol => alpha-Glc-DAG. UDP-D-glucose + 1,2-Diacyl-sn-glycerol <=> UDP + alpha-Glc-DAG (R12902, EC 2.4.1.337). Catalysed by 1,2-diacylglycerol 3-alpha-glucosyltransferase: LCRIS_00444.
  UDP-D-galactose + alpha-Glc-DAG => GalGlc-DAG. UDP-D-galactose + alpha-Glc-DAG <=> UDP + GalGlc-DAG (R12903, EC 2.4.1.-). Catalysed by 1,2-diacylglycerol-3-alpha-glucose alpha-1,2-galactosyltransferase: LCRIS_00445.
  Phosphatidylglycerol + GroP-Gal-Glc-DAG => Polyglycerolphosphate lipoteichoic acid. n Phosphatidylglycerol + GroP-Gal-Glc-DAG <=> n 1,2-Diacyl-sn-glycerol + Polyglycerolphosphate lipoteichoic acid (R12813). Catalysed by lipoteichoic acid synthase: LCRIS_00447, LCRIS_00753.

Other genes on the map
  LCRIS_00192: Transcriptional regulator [K01005; EC 2.7.8.-]
  epsA (LCRIS_01762): Exopolysaccharide biosynthesis protein [K01005; EC 2.7.8.-]
  LCRIS_01788: Transcriptional regulator [K01005; EC 2.7.8.-]

This pathway is Teichoic acid biosynthesis - Lactobacillus crispatus.
KEGG pathway lcr00552
Class: Metabolism > Glycan biosynthesis and metabolism
